Glycine and Serine Metabolism in Mycobacterium triviale DSM 44153
Subsystem of EMBL GEMs Mycobacterium triviale DSM 44153, a genome-scale metabolic model of Mycobacterium triviale DSM 44153. It holds 6 reactions and 6 genes.
The model file names no subsystems; reactions are grouped by the subsystem or pathway that their identifiers have in BiGG, VMH, KEGG or MetaCyc, so a group may be only a fragment of its pathway.

1. D-serine dehydrogenase (DSERDHr)
   NADP+ + D-Serine <=> 2-Aminomalonate semialdehyde + H+ + NADPH  (cytosol)
   Genes: WP_085109176.1

2. L-serine dehydrogenase (LSERDHr), EC 1.1.1.276
   NADP+ + L-Serine <=> 2-Aminomalonate semialdehyde + H+ + NADPH  (cytosol)
   Genes: WP_085109176.1

3. Phosphoglycerate dehydrogenase (PGCD), EC 1.1.1.95
   3-Phospho-D-glycerate + NAD+ => 3-Phosphohydroxypyruvate + H+ + NADH  (cytosol)
   Genes: WP_085107559.1

4. Phosphoserine transaminase (PSERT), EC 2.6.1.52
   3-Phosphohydroxypyruvate + L-Glutamate => 2-Oxoglutarate + O-Phospho-L-serine  (cytosol)
   Genes: WP_085109510.1

5. Phosphoserine phosphatase (L-serine) (PSP_L), EC 3.1.3.3
   H2O + O-Phospho-L-serine => Phosphate + L-Serine  (cytosol)
   Genes: WP_085109357.1 or WP_085110819.1

6. Glycine hydroxymethyltransferase, reversible (GHMT2r), EC 2.1.2.1
   L-Serine + 5,6,7,8-Tetrahydrofolate <=> Glycine + H2O + 5,10-Methylenetetrahydrofolate  (cytosol)
   Genes: WP_085109645.1

Genes: WP_085109176.1, WP_085109645.1, WP_085107559.1, WP_085109510.1, WP_085109357.1, WP_085110819.1